UMP biosynthesis via de novo pathway in Anopheles darlingi

Class: Pyrimidine metabolism. Proteins placed by automatic annotation (unreviewed entries).

Sub-pathway: (S)-dihydroorotate from bicarbonate
Step 2 of 3: aspartate carbamoyltransferase (EC 2.1.3.2). Genes: ADAC002972 (W5JR85)
  carbamoyl phosphate + L-aspartate = N-carbamoyl-L-aspartate + phosphate + H(+) [RHEA:20013]

Sub-pathway: orotate from (S)-dihydroorotate (quinone route)
Step 1 of 1: dihydroorotate dehydrogenase (quinone) (EC 1.3.5.2). Genes: ADAC002089 (W5JPS2)
  (S)-dihydroorotate + a quinone = orotate + a quinol [RHEA:30187]

Not placed at a step:
Other members. Genes: ADAC001372 (W5JU62)
